One subsystem of EMBL GEMs Richelia intracellularis HH01, a genome-scale metabolic model of Richelia intracellularis HH01: 10 reactions and 9 genes.
The model file names no subsystems; reactions are grouped by the subsystem or pathway that their identifiers have in BiGG, VMH, KEGG or MetaCyc, so a group may be only a fragment of its pathway.

reaction | equation | compartment | EC | gene rule | PMID
Phosphoribosylpyrophosphate synthetase | ATP + Alpha-D-Ribose 5-phosphate <-> AMP + H+ + 5-Phospho-alpha-D-ribose 1-diphosphate | cytosol | 2.7.6.1 | WP_044304995.1 | -
ATP phosphoribosyltransferase | ATP + 5-Phospho-alpha-D-ribose 1-diphosphate -> Diphosphate + 1-(5-Phosphoribosyl)-ATP | cytosol | 2.4.2.17 | WP_008235978.1 | -
Phosphoribosyl-ATP pyrophosphatase | H2O + 1-(5-Phosphoribosyl)-ATP -> H+ + Diphosphate + 1-(5-Phosphoribosyl)-AMP | cytosol | 3.6.1.31 | WP_008234360.1 | -
Phosphoribosyl-AMP cyclohydrolase | H2O + 1-(5-Phosphoribosyl)-AMP -> 1-(5-Phosphoribosyl)-5-[(5-phosphoribosylamino)methylideneamino]imidazole-4-carboxamide | cytosol | 3.5.4.19 | WP_008234360.1 | -
1-(5-phosphoribosyl)-5-[(5-phosphoribosylamino)methylideneamino)imidazole-4-carboxamide isomerase | 1-(5-Phosphoribosyl)-5-[(5-phosphoribosylamino)methylideneamino]imidazole-4-carboxamide <-> 5-[(5-phospho-1-deoxyribulos-1-ylamino)methylideneamino]-1-(5-phosphoribosyl)imidazole-4-carboxamide | cytosol | 5.3.1.16 | WP_008234851.1 | -
Imidazole-glycerol-3-phosphate synthase | L-Glutamine + 5-[(5-phospho-1-deoxyribulos-1-ylamino)methylideneamino]-1-(5-phosphoribosyl)imidazole-4-carboxamide -> 5-Amino-1-(5-Phospho-D-ribosyl)imidazole-4-carboxamide + D-erythro-1-(Imidazol-4-yl)glycerol 3-phosphate + L-Glutamate + H+ | cytosol | 4.1.3.- | WP_008227478.1 or WP_044304393.1 | -
Imidazoleglycerol-phosphate dehydratase | D-erythro-1-(Imidazol-4-yl)glycerol 3-phosphate -> H2O + 3-(Imidazol-4-yl)-2-oxopropyl phosphate | cytosol | 4.2.1.19 | WP_081606230.1 | -
Histidinol-phosphate transaminase | L-Glutamate + 3-(Imidazol-4-yl)-2-oxopropyl phosphate -> 2-Oxoglutarate + L-Histidinol phosphate | cytosol | 2.6.1.9 | WP_008235104.1 | -
Histidinol-phosphatase | H2O + L-Histidinol phosphate -> L-Histidinol + Phosphate | cytosol | 3.1.3.15 | - | -
Histidinol dehydrogenase | H2O + L-Histidinol + 2 NAD+ -> 3 H+ + L-Histidine + 2 NADH | cytosol | 1.1.1.23 | WP_008234714.1 | -

Subsystem: Histidine metabolism